# Chromatin organisation > nucleosome remodeling > other chromatin remodeling activities > Rad5/16-like group > chromatin remodeling factor (Rad5-like)

Organism: Tripterygium wilfordii
Source: MapMan bin assignment (PLAZA 5.0)

Genes assigned to this bin (1):
- TWI75G1770

Identifier: 12.4.8.3.2
Parent bin: Chromatin organisation > nucleosome remodeling > other chromatin remodeling activities > Rad5/16-like group
